Proline degradation in Candidatus Nitrosocosmicus oleophilus MY3

Genome GCF_000802205.1 (Nitrososphaerota); 1 of 2 orthologous groups present.

- AdhE, Succinate-semialdehyde dehydrogenase (COG1012; EC 1.2.1.16): NMY3_RS05175 (WP_231100304.1, 468 aa), NMY3_RS05890 (WP_196817987.1, 471 aa), NMY3_RS14310 (WP_196816491.1, 490 aa)
Not found in this genome: PutA (COG0506)
